Gluconeogenesis in Thermococcus onnurineus NA1

Class: Carbohydrate biosynthesis. Proteins placed by automatic annotation (unreviewed entries).

Member: phosphoenolpyruvate carboxykinase (GTP) (EC 4.1.1.32). Genes: pckG (TON_0192, B6YSZ0)
  oxaloacetate + GTP = phosphoenolpyruvate + GDP + CO2 [RHEA:10388]
Member: pyruvate, water dikinase (EC 2.7.9.2). Genes: TON_0311 (B6YTA9)
  pyruvate + ATP + H2O = phosphoenolpyruvate + AMP + phosphate + 2 H(+) [RHEA:11364]
Member: triose-phosphate isomerase (EC 5.3.1.1). Genes: tpiA (TON_1640, B6YUE5)
  D-glyceraldehyde 3-phosphate = dihydroxyacetone phosphate [RHEA:18585]
